Organism: Volvox carteri
Source: VcarteriCyc enzyme list, placed on PMN pathways by enzyme name (computationally predicted pathway/genome database)

Reaction steps:
1. D-glucopyranose 6-phosphate <=> α-D-glucopyranose 1-phosphate (EC 5.4.2.2)
   enzyme: phosphoglucomutase, encoded by Vocar.0014s0056, Vocar.0002s0273, Vocar.0045s0067
2. α-D-glucopyranose 1-phosphate + UTP + H+ <=> UDP-α-D-glucose + diphosphate (EC 2.7.7.64, 2.7.7.9)
   no enzyme is linked to this step in the database

Genes (3): Vocar.0014s0056, Vocar.0002s0273, Vocar.0045s0067

This is the pathway UDP-α-D-glucose biosynthesis I

Identifier: PWY-7343
Synonyms: UDP-D-glucose biosynthesis
Pathway class: UDP-sugar Biosynthesis
Part of: sucrose biosynthesis I (from photosynthesis)
Evidence in the reference record: experimental

Summary (from the reference record of this pathway):
D-glucose is an extremely abundant monosaccharide that is used as an energy source in most organisms, from bacteria to humans. In humans D-glucose is the key source of energy, through aerobic respiration, but other organisms can also metabolize glucose by anaerobic respiration and fermentation. D-Glucose is also used as a precursor for the synthesis of several important substances, such as cellulose and chitin. Many organisms store glucose as an energy and carbon reserve in the form of polymers such as starch and glycogen. In addition, D-glucose is often added onto certain proteins and lipids through glycosylation, which is often critical for their functioning. The form of D-glucose used in biosynthesis is the activated sugar-nucleotide form, and usually the UDP-derived form UDP-α-D-glucose. This common activated form of glucose participates in a variety of enzymatic reactions in the cell, including the synthesis of many polysaccharaides (such as glycogen, starch, laminarin and cellulose), disaccharides (such as sucrose and α,α-trehalose) and a very large number of β-glucosides. It is also the starting molecule for the synthesis of many modified sugars that participate in the synthesis of surface polysaccharides such as the O-antigens of Gram-negative bacteria and the S-layer of Gram-positive bacteria (see superpathway of UDP-glucose-derived O-antigen building blocks biosynthesis). UDP-α-D-glucose can be converted by the enzyme EC 5.1.3.2, UDP-glucose 4-epimerase into UDP-α-D-galactose, which is a precursor for many polysaccharides on its own. It has been suggested that UDP-D-glucose can also act as an extracellular signaling molecule [PMID 12695547].
